One subsystem of 2711221.3 (emmamglass/ProbioticsAndWomensHealth), a genome-scale metabolic model of Vibrio ziniensis: 8 reactions and 29 genes.
The model file names no subsystems; reactions are grouped by the subsystem or pathway that their identifiers have in BiGG, VMH, KEGG or MetaCyc, so a group may be only a fragment of its pathway.
The model names genes by KEGG entries, such as vph:VPUCM_0220. These are probably homologs, not this organism's own genes.

1. ATP:selenate adenylyltransferase, EC 2.7.7.4
   Selenate + ATP <=> Adenylylselenate + PPi  (cytosol)
   Genes: vph:VPUCM_0220 or maqu:Maq22A_c18930 or ksc:CD178_02331 or vmi:AL543_07665 or aol:S58_11700 or slac:SKTS_36270 or nio:NITINOP_1277 or dfe:Dfer_2617 or vfl:AL536_22175 or sno:Snov_3279 or vas:GT360_13470 or gur:Gura_3828 or pmob:HG718_01310

2. Hydrogen selenide:NADP+ oxidoreductase, EC 1.8.1.-, 1.8.1.9
   Selenite + 3 NADPH + 4 H+ <=> Selenide + 3 H2O + 3 NADP  (cytosol)
   Genes: vpk:M636_15550 or sali:L593_11230 or chy:CHY_0560 or tac:Ta0984 or mtu:Rv1471 or ipo:Ilyop_2474

3. Selenide,Water Dikinase, EC 2.7.9.3
   H2O + ATP + Selenide <=> Selenophosphate + Phosphate + AMP + H+  (cytosol)
   Genes: spiu:SPICUR_01395

4. methaneselenol:NADP+ oxidoreductase, EC 1.8.1.9
   Methylselenic acid + 2 NADPH + 3 H+ <=> Methaneselenol + 2 H2O + 2 NADP  (cytosol)
   Genes: vpk:M636_15550 or sali:L593_11230 or chy:CHY_0560 or tac:Ta0984 or mtu:Rv1471 or ipo:Ilyop_2474

5. Selenomethionine methanethiol-lyase (deaminating), EC 4.4.1.1, 4.4.1.11
   Selenomethionine + H2O <=> Methaneselenol + NH3 + 2-Oxobutyrate  (cytosol)
   Genes: vej:VEJY3_11085 or cbi:CLJ_B0032

6. O-phosphorylhomoserine phosphate-lyase (adding selenocysteine), EC 2.5.1.48
   O-Phosphorylhomoserine + Selenocysteine <=> Phosphate + Selenocystathionine  (cytosol)
   Genes: vfl:AL536_21575

7. Selenocystathionine L-homocysteine-lyase (deaminating), EC 4.4.1.8
   Selenocystathionine + H2O <=> NH3 + Pyruvate + Selenohomocysteine  (cytosol)
   Genes: vfl:AL536_12375 or vej:VEJY3_21406

8. 5-methyltetrahydropteroyltri-L-glutamate:L-selenohomocysteine Se-methyltransferase, EC 2.1.1.13, 2.1.1.14
   Selenohomocysteine + 5-Methyltetrahydropteroyltri-L-glutamate <=> Tetrahydropteroyltri-L-glutamate + Selenomethionine  (cytosol)
   Genes: vfl:AL536_14860 or beo:BEH_02330 or daa:AKL17_2636 or vfl:AL536_18845

Subsystem: Selenocompound metabolism